Siroheme biosynthesis in Xylaria flabelliformis

Class: Porphyrin-containing compound metabolism. Proteins placed by automatic annotation (unreviewed entries).

Sub-pathway: precorrin-2 from uroporphyrinogen III
Step 1 of 1: uroporphyrinogen-III C-methyltransferase (EC 2.1.1.107); precorrin-2 dehydrogenase (EC 1.3.1.76). Genes: FHL15_010622 (A0A553HKN9)
  uroporphyrinogen III + 2 S-adenosyl-L-methionine = precorrin-2 + 2 S-adenosyl-L-homocysteine + H(+) [RHEA:32459]
  precorrin-2 + NAD(+) = sirohydrochlorin + NADH + 2 H(+) [RHEA:15613]

Sub-pathway: sirohydrochlorin from precorrin-2
Step 1 of 1: precorrin-2 dehydrogenase (EC 1.3.1.76). Genes: FHL15_005543 (A0A553I052)
  precorrin-2 + NAD(+) = sirohydrochlorin + NADH + 2 H(+) [RHEA:15613]
